Organism: Cucumis sativus
Source: CucumberCyc enzyme list, placed on PMN pathways by enzyme name (computationally predicted pathway/genome database)

Reactions in order:
1. H+ + prephenate => 3-phenyl-2-oxopropanoate + H2O + CO2 (EC 4.2.1.51)
   enzyme: prephenate dehydratase, encoded by Cucsa.045180, Cucsa.052640, Cucsa.072650
2. L-phenylalanine + 2-oxoglutarate <=> 3-phenyl-2-oxopropanoate + L-glutamate (EC 2.6.1.57)
   enzyme: aromatic-amino-acid transaminase, encoded by Cucsa.222820
   follows step 3
3. L-tyrosine + 3-phenyl-2-oxopropanoate <=> 3-(4-hydroxyphenyl)pyruvate + L-phenylalanine (EC 2.6.1.57)
   enzyme: x aminotransferase, encoded by Cucsa.122880
   follows step 1
4. 3-(4-hydroxyphenyl)pyruvate + dioxygen => CO2 + homogentisate (EC 1.13.11.27)
   enzyme: 4-hydroxyphenylpyruvate dioxygenase, encoded by Cucsa.058800

Genes (6): Cucsa.045180, Cucsa.052640, Cucsa.072650, Cucsa.222820, Cucsa.122880, Cucsa.058800

Pathway name: L-phenylalanine biosynthesis III (cytosolic, plants)

Identifier: PWY-7432
Pathway class: L-phenylalanine Biosynthesis
Evidence in the reference record: computational

Summary (from the reference record of this pathway):
Phenylalanine is one of the three proteinogenic aromatic amino acids produced only in plants and microorganisms which represents a central metabolite to which a major portion (~30%) of the carbon flux from photosynthesis is being directed [PMID 22554242]. Moreover, L-phenylalanine is precursor for a plethora of compounds which have been shown to be involved in plant defense (flavonoids - [PMID 11743081, 22404468]), signaling and protection (isoflavonoids - [PMID 12644640, 20921162]), reproduction (phenylpropanoids and volatiles - [PMID 20035037]) and general plant fitness (e.g. vitamin E - vitamin E biosynthesis (tocopherols); plastoquinone - plastoquinol-9 biosynthesis I; suberin - suberin monomers biosynthesis). The biosynthesis of L-phenylalanine has been known to comprise two major pathways, the pathway in plants via L-arogenate [PMID 20215586, 17726025] and the pathway via 2-oxo-3-phenylpropanoate utilized in microbes [PMID 15753077]. The plant pathway has been claimed to occur exclusively in plastids (reviewed in [PMID 22554242]). However, this all-plastidal paradigm was challenged when a cytosolic aromatic amino acid transaminase (PPY-AT) was detected in Petunia x hybrida which significantly contributed to the cellular L-phenylalanine biosynthesis. The PPY-AT was shown to exhibit an unusual substrate preference for L-tyrosine as amino donor and 2-oxo-3-phenylpropanoate as substrate forming L-phenylalanine and 4-hydroxyphenylpyruvate. Although PPY-AT also could utilize L-glutamate for L-phenylalanine formation the catalytic efficiency was clearly lower. The tyrosine:phenylpyruvate aminotransferase also catalyzed the corresponding reverse reactions with both co-substrates, i.e. 4-hydroxyphenylpyruvate and 2-oxoglutarate, respectively but with considerably less activity. The new cytosolic aromatic amino acid transaminase step was discussed as mediator for the interconnection of L-tyrosine catabolismus and L-phenylalanine anabolismus which will add another level of complexity to L-phenylalanine metabolism in plants [PMID 24270997]. The exactly same forward and reverse reactions were also carried out by a Cucumis melo aromatic amino acid transaminase [PMID 24270997] which had been previously reported to be involved in the formation of L-phenylalanine-derived volatiles in melon [PMID 20065117]. The generated 4-hydroxyphenylpyruvate produced in the forward reaction with 2-oxo-3-phenylpropanoate and L-tyrosine has been proposed to be involved in the formation of homogentisate which in turn for example feeds into vitamin E (tocopherols and tocotrienols) biosynthesis (e.g. vitamin E biosynthesis (tocotrienols)) [PMID 24270997]. The preceding enzymatic step in the pathway converting prephenate to 2-oxo-3-phenylpropanoate catalyzed by prephenyl dehydratase (PDT) remains to be elucidated although the catalytic activity was observed in extracts from Petunia petals [PMID 24270997].
